Organism: Teredinibacter turnerae T7901, genome GCF_000023025.1 (Gammaproteobacteria); 41 of 67 orthologous groups of one pathway present.

- DusA, tRNA-dihydrouridine synthase (COG0042; EC 1.3.1.91): TERTU_RS11425 (WP_012779327.1, 338 aa), TERTU_RS12310 (WP_015818924.1, 320 aa), TERTU_RS13670 (WP_015817701.1, 330 aa)
- MiaA, tRNA A37 N6-isopentenylltransferase MiaA (COG0324; EC 2.5.1.75): TERTU_RS15765 (WP_018014300.1, 325 aa)
- MiaB, tRNA A37 methylthiotransferase MiaB (COG0621; EC 2.8.4.3): TERTU_RS02685 (WP_015820126.1, 439 aa), TERTU_RS17185 (WP_015819932.1, 451 aa)
- MiaE, tRNA isopentenyl-2-thiomethyl-A37 hydroxylase MiaE (COG4445): TERTU_RS04295 (WP_015818142.1, 190 aa), TERTU_RS08460 (WP_015817590.1, 201 aa)
- TsaB, tRNA A37 threonylcarbamoyladenosine modification protein TsaB (COG1214): TERTU_RS05335 (WP_015820481.1, 239 aa)
- TsaC, tRNA A37 threonylcarbamoyladenosine synthetase subunit TsaC/SUA5/YrdC (COG0009; EC 2.7.7.87): TERTU_RS00170 (WP_015820758.1, 186 aa), TERTU_RS10945 (WP_037988023.1, 206 aa)
- TsaD, tRNA A37 threonylcarbamoyltransferase TsaD (COG0533; EC 2.3.1.234): TERTU_RS13965 (WP_015817380.1, 356 aa)
- TsaE, tRNA A37 threonylcarbamoyladenosine biosynthesis protein TsaE (COG0802): TERTU_RS15780 (WP_015817650.1, 168 aa)
- TcdA, tRNA A37 threonylcarbamoyladenosine dehydratase (COG1179): TERTU_RS03355 (WP_015818474.1, 264 aa)
- TrmB, tRNA G46 N7-methylase TrmB (COG0220; EC 2.1.1.33): TERTU_RS01145 (WP_015820344.1, 229 aa)
- TrmD, tRNA G37 N-methylase TrmD (COG0336; EC 2.1.1.228): TERTU_RS05160 (WP_015820598.1, 262 aa)
- MnmA, tRNA U34 2-thiouridine synthase MnmA/TrmU, contains the PP-loop ATPase domain (COG0482; EC 2.8.1.13): TERTU_RS07760 (WP_015819800.1, 367 aa)
- MnmC, tRNA U34 5-methylaminomethyl-2-thiouridine-forming methyltransferase MnmC (COG4121; EC 2.1.1.61): TERTU_RS11500 (WP_015817738.1, 732 aa)
- MnmE, tRNA U34 5-carboxymethylaminomethyl modifying GTPase MnmE/TrmE (COG0486): TERTU_RS21010 (WP_015819307.1, 449 aa)
- MnmG, tRNA U34 5-carboxymethylaminomethyl modifying enzyme MnmG/GidA (COG0445): TERTU_RS21000 (WP_015817682.1, 630 aa)
- PcnB, tRNA nucleotidyltransferase/poly(A) polymerase (COG0617; EC 2.7.7.72): TERTU_RS02480 (WP_015819938.1, 463 aa), TERTU_RS13945 (WP_015820440.1, 411 aa)
- QueA, S-adenosylmethionine:tRNA-ribosyltransferase-isomerase (queuine synthetase) (COG0809; EC 2.4.99.17): TERTU_RS11740 (WP_015817196.1, 359 aa)
- QueC, 7-cyano-7-deazaguanine synthase (queuosine biosynthesis) (COG0603; EC 6.3.4.20): TERTU_RS15160 (WP_015817092.1, 224 aa)
- QueD, 6-pyruvoyl-tetrahydropterin synthase (COG0720; EC 4.1.2.50): TERTU_RS05115 (WP_015819007.1, 278 aa)
- QueE, 7-carboxy-7-deazaguanine synthase NrdG/QueE (COG0602; EC:4.3.99.3): TERTU_RS15165 (WP_015818674.1, 214 aa)
- QueFC, NADPH-dependent 7-cyano-7-deazaguanine reductase QueF, C-terminal domain (COG0780; EC 1.7.1.13): TERTU_RS05070 (WP_015818899.1, 276 aa)
- QueG, Epoxyqueuosine reductase QueG (queuosine biosynthesis) (COG1600; EC 1.17.99.6): TERTU_RS15790 (WP_049772846.1, 389 aa)
- SelU, tRNA 2-selenouridine synthase SelU, contains rhodanese domain (COG2603; EC 2.5.1.-): TERTU_RS15075 (WP_015820264.1, 362 aa)
- SpoU, tRNA G18 (ribose-2'-O)-methylase SpoU (COG0566; EC 2.1.1.34): TERTU_RS02375 (WP_015820274.1, 247 aa), TERTU_RS09465 (WP_015820285.1, 228 aa), TERTU_RS10980 (WP_015819403.1, 258 aa)
- TadA, tRNA(Arg) A34 adenosine deaminase TadA (COG0590; EC 3.5.4.33): TERTU_RS11480 (WP_015820808.1, 164 aa), TERTU_RS17770 (WP_228378187.1, 162 aa)
- RluF, tRNA(Tyr)-35 pseudouridylate synthase RluF (COG1187): TERTU_RS08560 (WP_015817313.1, 238 aa), TERTU_RS08720 (WP_015817992.1, 206 aa), TERTU_RS10930 (WP_015818281.1, 285 aa)
- Tgt, Queuine/archaeosine tRNA-ribosyltransferase (COG0343; EC 2.4.2.29): TERTU_RS11735 (WP_015817487.1, 380 aa)
- TilS, tRNA(Ile)-lysidine synthase TilS/MesJ or tRNA-C32 2-thiocytidine synthase TtcA (COG0037; EC 6.3.4.19;EC 2.8.1.-): TERTU_RS05390 (WP_015820796.1, 302 aa), TERTU_RS12595 (WP_015817237.1, 436 aa)
- Trm4, tRNA-C34 or C48 C5-methylase Trm4/Trm9 (COG0144; EC:2.1.1.229;EC 2.1.1.-): TERTU_RS00140 (WP_012779328.1, 433 aa)
- Trm7, tRNA-C32/G34 (ribose-2'-O)-methylase Trm7 (COG0293; EC 2.1.1.205): TERTU_RS14440 (WP_015817095.1, 206 aa)
- TrmA, tRNA/tmRNA/rRNA uracil-C5-methylase, TrmA/RlmC/RlmD family (COG2265; EC 2.1.1.35;EC 2.1.1.189;EC 2.1.1.190): TERTU_RS07240 (WP_015819840.1, 364 aa), TERTU_RS19290 (WP_015820811.1, 393 aa)
- TrmJ, tRNA-C32,U32 (ribose-2'-O)-methylase TrmJ or a related methyltransferase (COG0565; EC 2.1.1.200): TERTU_RS11705 (WP_015819308.1, 261 aa), TERTU_RS17305 (WP_015817976.1, 233 aa)
- Dcm, tRNA-C38 C5-methylase DNMT2/TRDMT1 (COG0270; EC 2.1.1.204): TERTU_RS18350 (WP_015820477.1, 380 aa)
- CmoM, tRNA-U34 5-carboxymethoxyuridine methylase CmoM (COG2227; EC:2.1.1.-): TERTU_RS06110 (WP_015820071.1, 257 aa), TERTU_RS07160 (WP_015817930.1, 212 aa), TERTU_RS08155 (WP_015820885.1, 263 aa), TERTU_RS10160 (WP_015818312.1, 256 aa), TERTU_RS16720 (WP_015816873.1, 265 aa)
- TapT, tRNA-U47 aminocarboxypropyltransferase TapT (COG1187; EC:2.5.1.25): TERTU_RS08560 (WP_015817313.1, 238 aa), TERTU_RS08720 (WP_015817992.1, 206 aa), TERTU_RS10930 (WP_015818281.1, 285 aa)
- TrmL, tRNA(Leu) C34 or U34 (ribose-2'-O)-methylase TrmL, contains SPOUT domain (COG0219; EC 2.1.1.207): TERTU_RS04855 (WP_015817884.1, 155 aa)
- TrmO, tRNA (Thr-GGU) A37 N6-methylase (COG1720; EC 2.1.1.-): TERTU_RS15485 (WP_015820332.1, 241 aa)
- Trm14, tRNA-G6 N2-methylase Trm14 (COG0116; EC 2.1.1.256): TERTU_RS10720 (WP_015818607.1, 736 aa)
- TruA, tRNA-U38,U39,U40 pseudouridine synthase TruA (COG0101; EC 5.4.99.12): TERTU_RS11070 (WP_015819057.1, 286 aa)
- TruB, tRNA-U55 pseudouridine synthase TruB (COG0130; EC 5.4.99.25): TERTU_RS14215 (WP_015818912.1, 313 aa)
- TruD, tRNA(Glu) U13 pseudouridine synthase TruD (COG0585; EC 5.4.99.27): TERTU_RS12510 (WP_015817706.1, 329 aa)
Not found in this genome: Bud32 (COG3642), Pcc1 (COG2892), Trm11 (COG1041), CCA1 (COG1746), Cgi121 (COG1617), Gcd14 (COG2519), Pus10 (COG1258), SEN2 (COG1676), Tan1 (COG1818), Thg1 (COG4021), TiaS (COG1571), TmcA (COG1444), TmcAL (COG1323), Trl1 (COG5324), Trm5 (COG2520), TrmFO (COG1206), CmoB (COG0500), TrmK (COG2384), TrmN6 (COG4123), TrmR (COG4122), TrmY (COG1901), Trm1 (COG1867), Trm10 (COG2419), Tyw1 (COG0731), Tyw3 (COG1590),  (COG2117)

Pathway or system: tRNA modification.
